CTP biosynthesis via salvage pathway in Glycine max

Class: Pyrimidine metabolism. Proteins placed by automatic annotation (unreviewed entries).

Sub-pathway: CTP from cytidine
Step 1 of 3: uridine/cytidine kinase (EC 2.7.1.48). Genes: LOC100816209 (I1MUP0), GLYMA_19G051200 (I1N6U6), LOC100786137 (I1N7Q4), LOC100798205 (K7M4A7), LOC100527893 (K7MQF6)
  uridine + ATP = UMP + ADP + H(+) [RHEA:16825]
  cytidine + ATP = CMP + ADP + H(+) [RHEA:24674]
Step 1 of 3: uridine/cytidine kinase (EC 2.7.1.48). Genes: LOC100777904 (I1JJM2), LOC100792258 (I1KYV2), LOC100780005 (I1MLJ3), LOC100786137 (A0A0R4J5Y3)
  cytidine + ATP = CMP + ADP + H(+) [RHEA:24674]
  uridine + ATP = UMP + ADP + H(+) [RHEA:16825]
